One carbon pool by folate - Agrobacterium leguminum
KEGG pathway aleg00670
Organism: Agrobacterium leguminum (Prokaryotes > Bacteria > Alphaproteobacteria > Agrobacterium)
Projected from a reference pathway through KEGG orthologs, so not all of it need apply to this organism.
Class: Metabolism > Metabolism of cofactors and vitamins

C1-unit interconversion, prokaryotes (module M00140, partly present):
(1) Tetrahydrofolate <=> 5,10-Methylenetetrahydrofolate. 5,10-Methylenetetrahydrofolate + Glycine + H2O <=> Tetrahydrofolate + L-Serine (R00945, EC 2.1.2.1). Catalysed by glycine hydroxymethyltransferase: CFBP4996_04220, CFBP4996_22765.
(2) 5,10-Methylenetetrahydrofolate <=> 5,10-Methenyltetrahydrofolate. 5,10-Methylenetetrahydrofolate + NADP+ <=> 5,10-Methenyltetrahydrofolate + NADPH (R01220, EC 1.5.1.5). Catalysed by methylenetetrahydrofolate dehydrogenase (NADP+) / methenyltetrahydrofolate cyclohydrolase: CFBP4996_01105.
(3) 5,10-Methenyltetrahydrofolate <=> 10-Formyltetrahydrofolate. 5,10-Methenyltetrahydrofolate + H2O <=> 10-Formyltetrahydrofolate + H+ (R01655, EC 3.5.4.9). Catalysed by methylenetetrahydrofolate dehydrogenase (NADP+) / methenyltetrahydrofolate cyclohydrolase: CFBP4996_01105.
(4) 10-Formyltetrahydrofolate <=> Tetrahydrofolate. Reaction R00943. No gene is listed for this step.

Further reactions:
  5-Methyltetrahydrofolate <=> Tetrahydrofolate. 5-Methyltetrahydrofolate + L-Homocysteine <=> Tetrahydrofolate + L-Methionine (R00946, EC 2.1.1.13). Catalysed by 5-methyltetrahydrofolate--homocysteine methyltransferase: metH (CFBP4996_09090).
  Tetrahydrofolate <=> 5,10-Methylenetetrahydrofolate. [Protein]-S8-aminomethyldihydrolipoyllysine + Tetrahydrofolate <=> Dihydrolipoylprotein + 5,10-Methylenetetrahydrofolate + Ammonia (R04125, EC 2.1.2.10). Catalysed by glycine cleavage system T protein (aminomethyltransferase): gcvT (CFBP4996_05605).
  5,10-Methylenetetrahydrofolate <=> Dihydrofolate. dUMP + 5,10-Methylenetetrahydrofolate <=> Dihydrofolate + dTMP (R02101, EC 2.1.1.45). Catalysed by thymidylate synthase: CFBP4996_08495.
  Dihydrofolate <=> Tetrahydrofolate. Tetrahydrofolate + NAD+ <=> Dihydrofolate + NADH + H+ (R00936, EC 1.5.1.3). Catalysed by dihydrofolate reductase: CFBP4996_08490.
  Dihydrofolate <=> Tetrahydrofolate. Tetrahydrofolate + NADP+ <=> Dihydrofolate + NADPH + H+ (R00939, EC 1.5.1.3). Catalysed by dihydrofolate reductase: CFBP4996_08490.
  5,10-Methylenetetrahydrofolate => 5-Methyltetrahydrofolate. 5-Methyltetrahydrofolate + NAD+ <=> 5,10-Methylenetetrahydrofolate + NADH + H+ (R07168, EC 1.5.1.54). Catalysed by methylenetetrahydrofolate reductase (NADH): CFBP4996_07155, metF (CFBP4996_08940), CFBP4996_19960.
  5,10-Methenyltetrahydrofolate => Folinic acid. Folinic acid <=> 5,10-Methenyltetrahydrofolate + H2O (R02300, EC 2.1.2.10). Catalysed by glycine cleavage system T protein (aminomethyltransferase): gcvT.
  Folinic acid => 5,10-Methenyltetrahydrofolate. ATP + Folinic acid + H+ <=> ADP + Orthophosphate + 5,10-Methenyltetrahydrofolate (R02301, EC 6.3.3.2). Catalysed by 5-formyltetrahydrofolate cyclo-ligase: CFBP4996_18500.
  5,10-Methenyltetrahydrofolate => Tetrahydrofolate. 5'-Phosphoribosylglycinamide + 5,10-Methenyltetrahydrofolate + H2O <=> 5'-Phosphoribosyl-N-formylglycinamide + Tetrahydrofolate (R04326, EC 2.1.2.2). Catalysed by phosphoribosylglycinamide formyltransferase 1: purN (CFBP4996_04080).
  10-Formyltetrahydrofolate => Tetrahydrofolate. 10-Formyltetrahydrofolate + H2O <=> Formate + Tetrahydrofolate (R00944, EC 3.5.1.10). Catalysed by formyltetrahydrofolate deformylase: purU (CFBP4996_10690), purU (CFBP4996_19010), purU (CFBP4996_19955), purU (CFBP4996_22775).
  10-Formyltetrahydrofolate => Tetrahydrofolate. L-Methionyl-tRNA + 10-Formyltetrahydrofolate <=> Tetrahydrofolate + N-Formylmethionyl-tRNA (R03940, EC 2.1.2.9). Catalysed by methionyl-tRNA formyltransferase: fmt (CFBP4996_00215).
  10-Formyltetrahydrofolate <=> Tetrahydrofolate. 10-Formyltetrahydrofolate + 5'-Phosphoribosylglycinamide <=> Tetrahydrofolate + 5'-Phosphoribosyl-N-formylglycinamide (R04325, EC 2.1.2.2). Catalysed by phosphoribosylglycinamide formyltransferase 1: purN.
  10-Formyltetrahydrofolate <=> Tetrahydrofolate. 10-Formyltetrahydrofolate + 1-(5'-Phosphoribosyl)-5-amino-4-imidazolecarboxamide <=> Tetrahydrofolate + 1-(5'-Phosphoribosyl)-5-formamido-4-imidazolecarboxamide (R04560, EC 2.1.2.3). Catalysed by phosphoribosylaminoimidazolecarboxamide formyltransferase / IMP cyclohydrolase: purH (CFBP4996_12930).
  Folate => Tetrahydrofolate. Tetrahydrofolate + 2 NAD+ <=> Folate + 2 NADH + 2 H+ (R00937, EC 1.5.1.3). Catalysed by dihydrofolate reductase: CFBP4996_08490.
  Folate => Tetrahydrofolate. Tetrahydrofolate + 2 NADP+ <=> Folate + 2 NADPH + 2 H+ (R00940, EC 1.5.1.3). Catalysed by dihydrofolate reductase: CFBP4996_08490.
  Folate <=> Dihydrofolate. Dihydrofolate + NAD+ <=> Folate + NADH + H+ (R02235, EC 1.5.1.3). Catalysed by dihydrofolate reductase: CFBP4996_08490.
  Folate <=> Dihydrofolate. Dihydrofolate + NADP+ <=> Folate + NADPH + H+ (R02236, EC 1.5.1.3). Catalysed by dihydrofolate reductase: CFBP4996_08490.

Modules complete in this genome:
  Betaine biosynthesis, choline => betaine (M00555)
  Glycine cleavage system (M00621)
